L-lysine degradation via saccharopine pathway in Brumimicrobium aurantiacum

Class: Amino-acid degradation. Proteins placed by automatic annotation (unreviewed entries).

Sub-pathway: glutaryl-CoA from L-lysine
Step 6 of 6: dihydrolipoyllysine-residue succinyltransferase (EC 2.3.1.61). Genes: DXU93_08725 (A0A3E1EYE0)
  N(6)-[(R)-dihydrolipoyl]-L-lysyl-[protein] + succinyl-CoA = N(6)-[(R)-S(8)-succinyldihydrolipoyl]-L-lysyl-[protein] + CoA [RHEA:15213]
